L-histidine biosynthesis in Geomesophilobacter sediminis

Class: Amino-acid biosynthesis. Proteins placed by automatic annotation (unreviewed entries).

Sub-pathway: L-histidine from 5-phospho-alpha-D-ribose 1-diphosphate
Step 1 of 9: ATP phosphoribosyltransferase (EC 2.4.2.17). Genes: hisG (JFN93_09085, A0A8J7LUN2), hisG (JFN93_24320, A0A8J7M385)
  1-(5-phospho-beta-D-ribosyl)-ATP + diphosphate = 5-phospho-alpha-D-ribose 1-diphosphate + ATP [RHEA:18473]
Step 2 of 9: phosphoribosyl-ATP diphosphatase (EC 3.6.1.31). Genes: hisE (JFN93_09115, A0A8J7JLG5)
  1-(5-phospho-beta-D-ribosyl)-ATP + H2O = 1-(5-phospho-beta-D-ribosyl)-5'-AMP + diphosphate + H(+) [RHEA:22828]
Step 3 of 9: phosphoribosyl-AMP cyclohydrolase (EC 3.5.4.19); phosphoribosyl-ATP diphosphatase (EC 3.6.1.31). Genes: hisI (JFN93_24315, A0A8J7M4C0)
  1-(5-phospho-beta-D-ribosyl)-5'-AMP + H2O = 1-(5-phospho-beta-D-ribosyl)-5-[(5-phospho-beta-D-ribosylamino)methylideneamino]imidazole-4-carboxamide [RHEA:20049]
  1-(5-phospho-beta-D-ribosyl)-ATP + H2O = 1-(5-phospho-beta-D-ribosyl)-5'-AMP + diphosphate + H(+) [RHEA:22828]
Step 4 of 9: 1-(5-phosphoribosyl)-5-[(5-phosphoribosylamino)methylideneamino]imidazole-4-carboxamide isomerase (EC 5.3.1.16). Genes: hisA (JFN93_09105, A0A8J7INL9)
  1-(5-phospho-beta-D-ribosyl)-5-[(5-phospho-beta-D-ribosylamino)methylideneamino]imidazole-4-carboxamide = 5-[(5-phospho-1-deoxy-D-ribulos-1-ylimino)methylamino]-1-(5-phospho-beta-D-ribosyl)imidazole-4-carboxamide [RHEA:15469]
Step 5 of 9: imidazole glycerol-phosphate synthase (EC 4.3.2.10). Genes: hisF (JFN93_09110, A0A8J7IQF6)
  5-[(5-phospho-1-deoxy-D-ribulos-1-ylimino)methylamino]-1-(5-phospho-beta-D-ribosyl)imidazole-4-carboxamide + L-glutamine = D-erythro-1-(imidazol-4-yl)glycerol 3-phosphate + 5-amino-1-(5-phospho-beta-D-ribosyl)imidazole-4-carboxamide + L-glutamate + H(+) [RHEA:24793]
Step 5 of 9: imidazole glycerol-phosphate synthase (EC 4.3.2.10); glutaminase (EC 3.5.1.2). Genes: hisH (JFN93_09100, A0A8J7IXW8)
  5-[(5-phospho-1-deoxy-D-ribulos-1-ylimino)methylamino]-1-(5-phospho-beta-D-ribosyl)imidazole-4-carboxamide + L-glutamine = D-erythro-1-(imidazol-4-yl)glycerol 3-phosphate + 5-amino-1-(5-phospho-beta-D-ribosyl)imidazole-4-carboxamide + L-glutamate + H(+) [RHEA:24793]
  L-glutamine + H2O = L-glutamate + NH4(+) [RHEA:15889]
Step 6 of 9: imidazoleglycerol-phosphate dehydratase (EC 4.2.1.19). Genes: hisB (JFN93_09095, A0A8J7LYD3)
  D-erythro-1-(imidazol-4-yl)glycerol 3-phosphate = 3-(imidazol-4-yl)-2-oxopropyl phosphate + H2O [RHEA:11040]
Step 7 of 9: histidinol-phosphate transaminase (EC 2.6.1.9). Genes: hisC (JFN93_08185, A0A8J7LYA4)
  L-histidinol phosphate + 2-oxoglutarate = 3-(imidazol-4-yl)-2-oxopropyl phosphate + L-glutamate [RHEA:23744]
Step 9 of 9: histidinol dehydrogenase (EC 1.1.1.23). Genes: hisD (JFN93_09090, A0A8J7JK88)
  L-histidinol + 2 NAD(+) + H2O = L-histidine + 2 NADH + 3 H(+) [RHEA:20641]

Not placed at a step:
Other members. Genes: hisZ (JFN93_18585, A0A8J7M164)
